Organism: Glaciihabitans arcticus. Proteins placed by automatic annotation (unreviewed entries).

Sub-pathway: UDP-N-acetyl-alpha-D-glucosamine from N-acetyl-alpha-D-glucosamine 1-phosphate
Step 1 of 1: UDP-N-acetylglucosamine diphosphorylase (EC 2.7.7.23); glucosamine-1-phosphate N-acetyltransferase (EC 2.3.1.157). Genes: glmU (EYE40_08675, A0A4Q9GR94)
  N-acetyl-alpha-D-glucosamine 1-phosphate + UTP + H(+) = UDP-N-acetyl-alpha-D-glucosamine + diphosphate [RHEA:13509]
  alpha-D-glucosamine 1-phosphate + acetyl-CoA = N-acetyl-alpha-D-glucosamine 1-phosphate + CoA + H(+) [RHEA:13725]

Pathway: UDP-N-acetyl-alpha-D-glucosamine biosynthesis (nucleotide-sugar biosynthesis) in Glaciihabitans arcticus.
